754.3 (emmamglass/ProbioticsAndWomensHealth): Glycolysis / Gluconeogenesis
Organism: Pasteurella dagmatis
25 reactions and 33 genes.
The model file names no subsystems; reactions are grouped by the subsystem or pathway that their identifiers have in BiGG, VMH, KEGG or MetaCyc, so a group may be only a fragment of its pathway.
Identifiers like dca:Desca_0775 are KEGG genes, often of other species, which seem to stand in for this genome's matching genes.

reaction | equation | compartment | EC | gene rule | PMID
rxn38077_c: DIHYDLIPACETRANS-RXN | Dihydrolipoamide + Acetyl-CoA <=> S-Acetyldihydrolipoamide + CoA | cytosol | 2.3.1.12 | dca:Desca_0775 or pdag:4362423_00572 | -
rxn34254_c: 2-(alpha-Hydroxyethyl)thiamine diphosphate:lipoamide | Lipoamide + 2-Hydroxyethyl-ThPP <=> TPP + S-Acetyldihydrolipoamide | cytosol | 1.2.4.1 | pdag:4362423_00571 | -
rxn31361_c: pyruvate dehydrogenase E1 component alpha subunit | Pyruvate + TPP + H+ => CO2 + 2-Hydroxyethyl-ThPP | cytosol | 1.2.4.1, 2.2.1.6, 4.1.1.1 | pdag:4362423_01664 or pdag:4362423_00571 or pdag:4362423_01064 or pdag:4362423_01663 or pdag:4362423_01063 | -
rxn15363_c: Protein-N(pai)-phosphohistidine:sugar N(pai)-phosphotransferase | Protein N-pros-phosphohistidine + ALPHA-D-GLUCOSE <=> Protein histidine + 6-O-phosphonato-alpha-D-glucopyranose | cytosol | 2.7.1.69 | pdag:4362423_01646 or pdag:4362423_00570 | -
rxn06678_c: Protein-N(pai)-phosphohistidine:sugar N(pai)-phosphotransferase | Salicin + Protein N-pros-phosphohistidine <=> Salicin-6P + Protein histidine | cytosol | 2.7.1.69 | pdag:4362423_00570 | -
rxn06860_c: Protein-N(pai)-phosphohistidine:sugar N(pai)-phosphotransferase | Ursin + Protein N-pros-phosphohistidine <=> Arbutin-6P + Protein histidine | cytosol | 2.7.1.69 | pdag:4362423_00570 | -
rxn38359_c: ATP:alpha-D-glucose 6-phosphotransferase | ATP + ALPHA-D-GLUCOSE <=> ADP + H+ + 6-O-phosphonato-alpha-D-glucopyranose | cytosol | 2.7.1.1, 2.7.1.2 | myl:C3E77_01360 or masy:DPH57_25640 or bmur:ABE28_002845 or csq:CSCA_3244 | -
rxn38399_c: RXN-6182 | 6-O-phosphonato-alpha-D-glucopyranose <=> 6-O-phosphonato-beta-D-fructofuranose | cytosol | 5.3.1.9 | pdag:4362423_00879 | -
rxn30665_c: D-fructose 1,6-diphosphatase | 1,6-di-O-phosphonato-beta-D-fructofuranose + H2O <=> Phosphate + 6-O-phosphonato-beta-D-fructofuranose | cytosol | 3.1.3.11 | pdag:4362423_01796 or pdag:4362423_01282 | -
rxn38004_c: 6-phosphofructokinase | ATP + 6-O-phosphonato-beta-D-fructofuranose <=> ADP + H+ + 1,6-di-O-phosphonato-beta-D-fructofuranose | cytosol | 2.7.1.11 | pdag:4362423_00363 | -
rxn38097_c: 1,6-Diphosphofructose aldolase | 1,6-di-O-phosphonato-beta-D-fructofuranose <=> Glycerone-phosphate + Glyceraldehyde3-phosphate | cytosol | 4.1.2.13 | pdag:4362423_02014 or pdag:4362423_01916 | -
rxn33035_c: Triosephosphate Isomerase | Glyceraldehyde3-phosphate <=> Glycerone-phosphate | cytosol | 5.3.1.1 | pdag:4362423_01584 | -
rxn38113_c: 3-phosphoglyceraldehyde dehydrogenase | Glyceraldehyde3-phosphate + NAD + Phosphate <=> 1,3-Bisphospho-D-glycerate + NADH + H+ | cytosol | 1.2.1.12, 1.2.1.59 | pdag:4362423_01274 | -
rxn38257_c: 3-PGK | 3-Phosphoglycerate + ATP <=> ADP + 1,3-Bisphospho-D-glycerate | cytosol | 2.7.2.3 | pdag:4362423_02012 | -
rxn38034_c: ALCOHOL-DEHYDROG-RXN | Ethanol + NAD <=> NADH + H+ + Acetaldehyde | cytosol | 1.1.1.1, 1.1.1.71 | pdag:4362423_01775 | -
rxn31329_c: Enzyme N6-(Dihydrolipoyl)Lysine:Nad+ Oxidoreductase; Dihydrolipoyl Dehydrogenase | NAD + Dihydrolipoamide-E <=> Enzyme N6-(lipoyl)lysine + NADH + H+ | cytosol | 1.8.1.4 | pdag:4362423_00573 | -
rxn35519_c: ATP:oxaloacetate carboxy-lyase (transphosphorylating) | ATP + Oxaloacetate <=> ADP + CO2 + Phosphoenolpyruvate | cytosol | 4.1.1.49 | pdag:4362423_01724 | -
rxn35242_c: ATP:pyruvate 2-O-phosphotransferase | ADP + Phosphoenolpyruvate + H+ <=> ATP + Pyruvate | cytosol | 2.7.1.40 | pdag:4362423_00790 | -
rxn37953_c: 14-3-2-protein | 2-Phospho-D-glycerate <=> H2O + Phosphoenolpyruvate | cytosol | 4.2.1.11 | pdag:4362423_02061 | -
rxn33867_c: Phosphoglucomutase | Glucose-1-phosphate <=> D-glucose-6-phosphate | cytosol | 5.4.2.2, 5.4.2.5 | salx:SALLE_v1c03860 | -
rxn34220_c: Glucose-6-Phosphate Isomerase | D-glucose-6-phosphate <=> beta-D-Glucose 6-phosphate | cytosol | 5.1.3.15, 5.3.1.9 | pdag:4362423_00734 or pdag:4362423_00692 or stek:AXG53_18125 or pdag:4362423_00879 | -
rxn33404_c: Glucokinase | ATP + beta-D-Glucose <=> ADP + H+ + beta-D-Glucose 6-phosphate | cytosol | 2.7.1.1, 2.7.1.2 | myl:C3E77_01360 or masy:DPH57_25640 or bmur:ABE28_002845 or csq:CSCA_3244 | -
rxn33486_c: Glucose-6-Phosphate Isomerase | beta-D-Glucose 6-phosphate <=> D-fructose-6-phosphate | cytosol | 5.3.1.9 | pdag:4362423_00879 | -
rxn34185_c: Aldose 1-epimerase | D-Glucose <=> beta-D-Glucose | cytosol | 5.1.3.3 | pdag:4362423_01214 | -
rxn35234_c: 2-Phospho-D-glycerate 2,3-phosphomutase | 3-Phosphoglycerate <=> 2-Phospho-D-glycerate | cytosol | 5.4.2.1, 5.4.2.11, 5.4.2.12 | pdag:4362423_01830 | -

Genes: dca:Desca_0775, pdag:4362423_00572, pdag:4362423_01274, pdag:4362423_01646, pdag:4362423_00570, pdag:4362423_01796, pdag:4362423_01282, pdag:4362423_01775, pdag:4362423_02014, pdag:4362423_01916, myl:C3E77_01360, masy:DPH57_25640, bmur:ABE28_002845, csq:CSCA_3244, pdag:4362423_01664, pdag:4362423_00571, pdag:4362423_01064, pdag:4362423_01663, pdag:4362423_01063, pdag:4362423_00734, pdag:4362423_00692, stek:AXG53_18125, pdag:4362423_00879, pdag:4362423_02012, pdag:4362423_00573, pdag:4362423_00790, pdag:4362423_02061, pdag:4362423_01584, pdag:4362423_01724, salx:SALLE_v1c03860, pdag:4362423_01214, pdag:4362423_00363, pdag:4362423_01830